Biotin biosynthesis in Pseudomonas aeruginosa UCBPP-PA14

Class: Cofactor biosynthesis. Proteins placed by automatic annotation (unreviewed entries).

Sub-pathway: 7,8-diaminononanoate from 8-amino-7-oxononanoate (SAM route)
Step 1 of 1: adenosylmethionine--8-amino-7-oxononanoate transaminase (EC 2.6.1.62). Genes: bioA (PA14_05460, A0A0H2ZLA8)
  (8S)-8-amino-7-oxononanoate + S-adenosyl-L-methionine = S-adenosyl-4-methylsulfanyl-2-oxobutanoate + (7R,8S)-7,8-diammoniononanoate [RHEA:16861]

Not placed at a step:
Member: malonyl-[acyl-carrier protein] O-methyltransferase (EC 2.1.1.197). Genes: bioC (PA14_06540, A0A0H2ZLC0)
  malonyl-[ACP] + S-adenosyl-L-methionine = malonyl-[ACP] methyl ester + S-adenosyl-L-homocysteine [RHEA:17105]
